3-deoxy-D-manno-octulosonate biosynthesis in Aliirhizobium cellulosilyticum

Class: Carbohydrate biosynthesis. Proteins placed by automatic annotation (unreviewed entries).

Sub-pathway: 3-deoxy-D-manno-octulosonate from D-ribulose 5-phosphate
Step 2 of 3: 3-deoxy-8-phosphooctulonate synthase (EC 2.5.1.55). Genes: kdsA (GGE31_000640, A0A7W6X9N2)
  D-arabinose 5-phosphate + phosphoenolpyruvate + H2O = 3-deoxy-alpha-D-manno-2-octulosonate-8-phosphate + phosphate [RHEA:14053]
